A KEGG organism pathway
Organism: Pseudoalteromonas luteoviolacea (Prokaryotes > Bacteria > other Gammaproteobacteria > Pseudoalteromonas)
Derived from the reference map by orthology, which does not show that the pathway is active here.

Interactions and regulation (reference wiring, genes placed by orthology):
- S4054249_04195 [iscS]/S4054249_08700 [iscS] activates S4054249_02265 [TST].
- S4054249_04195 [iscS]/S4054249_08700 [iscS] activates S4054249_00040 [tusA].
- S4054249_00040 [tusA] activates S4054249_11705 [tusD].
- S4054249_11705 [tusD] activates S4054249_11710 [tusC] and S4054249_11720 [tusE].
- S4054249_11720 [tusE] activates mnmA by binding.
- S4054249_04195 [iscS]/S4054249_08700 [iscS] activates S4054249_01640 [moeB].
- S4054249_11715 [tusB] activates S4054249_11710 [tusC].
- S4054249_04195 [iscS]/S4054249_08700 [iscS] activates S4054249_18355 [thiI].

Genes:
- S4054249_04195: cysteine desulfurase IscS [K04487; EC 2.8.1.7]
- S4054249_08700: hypothetical protein [K04487; EC 2.8.1.7]
- S4054249_02265: 3-mercaptopyruvate sulfurtransferase [K01011; EC 2.8.1.1, 2.8.1.2]
- S4054249_00040: tRNA 2-thiouridine(34) synthase TusA [K04085; EC 2.8.1.-]
- S4054249_11715: hypothetical protein [K07237]
- S4054249_11710: sulfur relay protein TusC [K07236]
- S4054249_11705: tRNA 2-thiouridine-synthesizing protein [K07235; EC 2.8.1.-]
- S4054249_11720: sulfur relay protein TusE [K11179; EC 2.8.1.-]
- mnmA (S4054249_09375): tRNA 2-thiouridine(34) synthase MnmA [K00566; EC 2.8.1.13]
- S4054249_01640: molybdopterin-synthase adenylyltransferase MoeB [K21029; EC 2.7.7.80]
- S4054249_18355: tRNA 4-thiouridine(8) synthase ThiI [K03151; EC 2.8.1.4]
- S4054249_01625: thiamine biosynthesis protein ThiS [K03154]

The pathway described above: Sulfur relay system - Pseudoalteromonas luteoviolacea
KEGG pathway plz04122
Class: Genetic Information Processing > Folding, sorting and degradation
